Acetyl-CoA biosynthesis in Flavobacterium hydrocarbonoxydans

Class: Metabolic intermediate biosynthesis. Proteins placed by automatic annotation (unreviewed entries).

Sub-pathway: acetyl-CoA from acetate
Step 1 of 2: acetate kinase (EC 2.7.2.1). Genes: ackA (GON26_11665, A0A6I4NRC0)
  acetate + ATP = acetyl phosphate + ADP [RHEA:11352]
Step 2 of 2: phosphate acetyltransferase (EC 2.3.1.8). Genes: GON26_11660 (A0A6I4NVH0)
  acetyl-CoA + phosphate = acetyl phosphate + CoA [RHEA:19521]
